A KEGG organism pathway
Organism: Terrirhizobium terrae (Prokaryotes > Bacteria > Alphaproteobacteria > Terrirhizobium)
Genes are placed on KEGG's reference pathway by orthology. The organism may not use every step.

[Reactions]
  D-Glucose 1-phosphate => dTDP-glucose. dTTP + D-Glucose 1-phosphate <=> Diphosphate + dTDP-glucose (R02328, EC 2.7.7.24). Catalysed by glucose-1-phosphate thymidylyltransferase: rfbA (N7E02_19395).
  dTDP-glucose => dTDP-4-oxo-6-deoxy-D-glucose. dTDP-glucose <=> dTDP-4-oxo-6-deoxy-D-glucose + H2O (R06513, EC 4.2.1.46). Catalysed by dTDP-glucose 4,6-dehydratase: rfbB (N7E02_19405).

The pathway described above: Acarbose and validamycin biosynthesis - Terrirhizobium terrae
KEGG pathway asit00525
Class: Metabolism > Biosynthesis of other secondary metabolites
